# Glycerolipid metabolism - Bacillus aerius
KEGG pathway baei00561
Organism: Bacillus aerius (Prokaryotes > Bacteria > Bacilli > Bacillus)
Derived from the reference map by orthology, which does not show that the pathway is active here.
Class: Metabolism > Lipid metabolism

[Acylglycerol degradation (module M00098, partly present)]
Step 1: Triacylglycerol => 1,2-Diacyl-sn-glycerol. Triacylglycerol + H2O <=> 1,2-Diacyl-sn-glycerol + Fatty acid (R02250, EC 3.1.1.3). Catalysed by triacylglycerol lipase: RE735_06310.
Step 2: 1,2-Diacyl-sn-glycerol => 1-Acylglycerol. 1,2-Diacyl-sn-glycerol + H2O <=> 1-Acylglycerol + Fatty acid (R02687, EC 3.1.1.3). Catalysed by triacylglycerol lipase: RE735_06310.
Step 3: 1-Acylglycerol => Glycerol. Reaction R01351. No gene is listed for this step.

[Further reactions]
* 1-Acyl-sn-glycerol 3-phosphate => Phosphatidate. Phosphatidate + CoA <=> 1-Acyl-sn-glycerol 3-phosphate + Acyl-CoA (R02241, EC 2.3.1.51). Catalysed by 1-acyl-sn-glycerol-3-phosphate acyltransferase: RE735_14715.
* Glycerol => sn-Glycerol 3-phosphate. ATP + Glycerol <=> ADP + sn-Glycerol 3-phosphate (R00847, EC 2.7.1.30). Catalysed by glycerol kinase: glpK (RE735_14800).
* Acyl phosphate + sn-Glycerol 3-phosphate => 1-Acyl-sn-glycerol 3-phosphate. Acyl phosphate + sn-Glycerol 3-phosphate <=> 1-Acyl-sn-glycerol 3-phosphate + Orthophosphate (R12241, EC 2.3.1.275). Catalysed by acyl phosphate:glycerol-3-phosphate acyltransferase: plsY (RE735_10860).
* 1,2-Diacyl-sn-glycerol => Phosphatidate. ATP + 1,2-Diacyl-sn-glycerol <=> ADP + Phosphatidate (R02240, EC 2.7.1.107). Catalysed by diacylglycerol kinase (ATP): RE735_15915.
* 1,2-Diacyl-sn-glycerol => 3-D-Glucosyl-1,2-diacylglycerol. UDP-glucose + 1,2-Diacyl-sn-glycerol <=> UDP + 3-D-Glucosyl-1,2-diacylglycerol (R02689, EC 2.4.1.315). Catalysed by processive 1,2-diacylglycerol beta-glucosyltransferase: RE735_10075.
* 3-D-Glucosyl-1,2-diacylglycerol => Diglucosyldiacylglycerol. 3-D-Glucosyl-1,2-diacylglycerol + UDP-glucose <=> Diglucosyldiacylglycerol + UDP (R04377, EC 2.4.1.315). Catalysed by processive 1,2-diacylglycerol beta-glucosyltransferase: RE735_10075.
* Diglucosyldiacylglycerol => Glycerophosphoglycoglycerolipid. Phosphatidylglycerol + Diglucosyldiacylglycerol <=> 1,2-Diacyl-sn-glycerol + Glycerophosphoglycoglycerolipid (R05081, EC 2.7.8.20). Catalysed by lipoteichoic acid synthase: RE735_04015, RE735_08625, RE735_15035, RE735_15610.
* alpha-Kojibiosyldiacylglycerol => Glycerophosphoglycoglycerolipid. Phosphatidylglycerol + alpha-Kojibiosyldiacylglycerol <=> 1,2-Diacyl-sn-glycerol + Glycerophosphoglycoglycerolipid (R10849, EC 2.7.8.20). Catalysed by lipoteichoic acid synthase: RE735_04015, RE735_08625, RE735_15035, RE735_15610.
* D-Glyceraldehyde <=> D-Glycerate. D-Glyceraldehyde + NAD+ + H2O <=> D-Glycerate + NADH + H+ (R01752, EC 1.2.1.3). Catalysed by aldehyde dehydrogenase (NAD+): RE735_02070, RE735_10430.
* Glycerol <=> D-Glyceraldehyde. Glycerol + NADP+ <=> D-Glyceraldehyde + NADPH + H+ (R01041, EC 1.1.1.2). Catalysed by alcohol dehydrogenase (NADP+): RE735_16545.
* Acyl-[acyl-carrier protein] => Acyl phosphate. Acyl-[acyl-carrier protein] + Orthophosphate <=> Acyl phosphate + Acyl-carrier protein (R12240, EC 2.3.1.274). Catalysed by phosphate acyltransferase: plsX (RE735_11895).
